Organism: Vineibacter terrae. Proteins placed by automatic annotation (unreviewed entries).

Sub-pathway: glycolate from 2-phosphoglycolate
Step 1 of 1: phosphoglycolate phosphatase (EC 3.1.3.18). Genes: FHP25_19925 (A0A5C8PIP0)
  2-phosphoglycolate + H2O = glycolate + phosphate [RHEA:14369]

Pathway: glycolate biosynthesis (organic acid metabolism) in Vineibacter terrae.
